Pyridoxine 5'-phosphate biosynthesis in Nocardioides currus

Class: Cofactor biosynthesis. Proteins placed by automatic annotation (unreviewed entries).

Sub-pathway: pyridoxine 5'-phosphate from D-erythrose 4-phosphate
Step 3 of 5: phosphoserine transaminase (EC 2.6.1.52). Genes: serC (C7S10_02020, A0A2R7Z1N8)
  4-(phosphooxy)-L-threonine + 2-oxoglutarate = (R)-3-hydroxy-2-oxo-4-phosphooxybutanoate + L-glutamate [RHEA:16573]
  O-phospho-L-serine + 2-oxoglutarate = 3-phosphooxypyruvate + L-glutamate [RHEA:14329]
